One subsystem of EMBL GEMs Dictyoglomus thermophilum H 6 12 H 6 12 ATCC 35947, a genome-scale metabolic model of Dictyoglomus thermophilum H 6 12 H 6 12 ATCC 35947: 4 reactions and 4 genes.
The model file names no subsystems; reactions are grouped by the subsystem or pathway that their identifiers have in BiGG, VMH, KEGG or MetaCyc, so a group may be only a fragment of its pathway.

reaction | equation | compartment | EC | gene rule | PMID
Arabinose reductase | L-Arabinose + H+ + Nicotinamide adenine dinucleotide phosphate - reduced ⇌ Nicotinamide adenine dinucleotide phosphate + L Arabinitol | cytosol | 1.1.1.2, 1.1.1.21 | WP_012546972.1 | -
Inositol catabolic reactions  lumped | ATP + 2-Inosose → ADP + Dihydroxyacetone phosphate + 2 H+ + Malonate semialdehyde | cytosol | - | - | -
Alpha N arabinofuranosidase | 3 H2O + Alpha L Arabinan → 3 L-Arabinose | extracellular space | - | WP_012548731.1 or WP_081428037.1 | -
Salicin 6 phosphate glucohydrolase | H2O + Salicin 6-phosphate → D-Glucose 6-phosphate + 2 Hydroxymethyl phenol | cytosol | 3.2.1.86 | WP_012548025.1 | -

Genes: WP_012546972.1, WP_012548731.1, WP_081428037.1, WP_012548025.1

Subsystem: Carbohydrates and related molecules